Pathway: Pantothenate and CoA biosynthesis - Peteryoungia desertarenae
KEGG pathway pdes00770
Organism: Peteryoungia desertarenae (Prokaryotes > Bacteria > Alphaproteobacteria > Peteryoungia)
Genes are placed on KEGG's reference pathway by orthology. The organism may not use every step.
Only part of this genome's gene assignments is listed here.
Class: Metabolism > Metabolism of cofactors and vitamins

[Coenzyme A biosynthesis, pantothenate => CoA (module M00120, complete in this genome)]
Step 1: Pantothenate => D-4'-Phosphopantothenate. ATP + Pantothenate <=> ADP + D-4'-Phosphopantothenate (R03018, EC 2.7.1.33). Catalysed by type I pantothenate kinase: FE840_004645.
Step 2: D-4'-Phosphopantothenate => (R)-4'-Phosphopantothenoyl-L-cysteine. CTP + D-4'-Phosphopantothenate + L-Cysteine <=> CMP + Diphosphate + (R)-4'-Phosphopantothenoyl-L-cysteine (R04231, EC 6.3.2.5). Catalysed by phosphopantothenoylcysteine decarboxylase / phosphopantothenate---cysteine ligase: coaBC (FE840_006255).
Step 3: (R)-4'-Phosphopantothenoyl-L-cysteine => Pantetheine 4'-phosphate. (R)-4'-Phosphopantothenoyl-L-cysteine <=> Pantetheine 4'-phosphate + CO2 (R03269, EC 4.1.1.36). Catalysed by phosphopantothenoylcysteine decarboxylase / phosphopantothenate---cysteine ligase: coaBC.
Step 4: Pantetheine 4'-phosphate <=> Dephospho-CoA. ATP + Pantetheine 4'-phosphate <=> Diphosphate + Dephospho-CoA (R03035, EC 2.7.7.3). Catalysed by pantetheine-phosphate adenylyltransferase: coaD (FE840_013470).
Step 5: Dephospho-CoA => CoA. ATP + Dephospho-CoA <=> ADP + CoA (R00130, EC 2.7.1.24). Catalysed by dephospho-CoA kinase: FE840_004475.

[Pyrimidine degradation, uracil => beta-alanine, thymine => 3-aminoisobutanoate (module M00046, complete in this genome)]
Step 1: Uracil <=> 5,6-Dihydrouracil. 5,6-Dihydrouracil + NAD+ <=> Uracil + NADH + H+ (R00977, EC 1.3.1.1). Catalysed by dihydropyrimidine dehydrogenase (NAD+) subunit PreT: FE840_016755; dihydropyrimidine dehydrogenase (NAD+) subunit PreA: preA (FE840_016760).
Step 2: 5,6-Dihydrouracil => 3-Ureidopropionate. 5,6-Dihydrouracil + H2O <=> 3-Ureidopropionate (R02269, EC 3.5.2.2). Catalysed by dihydropyrimidinase: hydA (FE840_016785).
Step 3: 3-Ureidopropionate => beta-Alanine. 3-Ureidopropionate + H2O <=> beta-Alanine + CO2 + Ammonia (R00905, EC 3.5.1.6). Catalysed by beta-ureidopropionase / N-carbamoyl-L-amino-acid hydrolase: FE840_016780.
Step 4: New starting compound: Thymine => (R)-5,6-Dihydrothymine. (R)-5,6-Dihydrothymine + NAD+ <=> Thymine + NADH + H+ (R11026, EC 1.3.1.1). Catalysed by dihydropyrimidine dehydrogenase (NAD+) subunit PreT: FE840_016755; dihydropyrimidine dehydrogenase (NAD+) subunit PreA: preA.
Step 5: (R)-5,6-Dihydrothymine => (R)-3-Ureidoisobutyrate. (R)-5,6-Dihydrothymine + H2O <=> (R)-3-Ureidoisobutyrate (R03055, EC 3.5.2.2). Catalysed by dihydropyrimidinase: hydA.
Step 6: (R)-3-Ureidoisobutyrate => (R)-3-Amino-2-methylpropanoate. (R)-3-Ureidoisobutyrate + H2O <=> (R)-3-Amino-2-methylpropanoate + CO2 + Ammonia (R04666, EC 3.5.1.6). Catalysed by beta-ureidopropionase / N-carbamoyl-L-amino-acid hydrolase: FE840_016780.

[Pantothenate biosynthesis, valine/L-aspartate => pantothenate (module M00119, partly present)]
Step 1: L-Valine <=> 3-Methyl-2-oxobutanoic acid. L-Valine + 2-Oxoglutarate <=> 3-Methyl-2-oxobutanoic acid + L-Glutamate (R01214, EC 2.6.1.42). Catalysed by branched-chain amino acid aminotransferase: FE840_007640, FE840_008545.
Step 2: 3-Methyl-2-oxobutanoic acid => 2-Dehydropantoate. 5,10-Methylenetetrahydrofolate + 3-Methyl-2-oxobutanoic acid + H2O <=> Tetrahydrofolate + 2-Dehydropantoate (R01226, EC 2.1.2.11). Catalysed by 3-methyl-2-oxobutanoate hydroxymethyltransferase: panB (FE840_015400), FE840_019560.
Step 3: 2-Dehydropantoate <=> (R)-Pantoate. Reaction R02472.
Step 4: New starting compound: L-Aspartate => beta-Alanine. Reaction R00489.
Step 5: (R)-Pantoate + beta-Alanine => Pantothenate. ATP + (R)-Pantoate + beta-Alanine <=> AMP + Diphosphate + Pantothenate (R02473, EC 6.3.2.1). Catalysed by pantoate--beta-alanine ligase: FE840_015395.

[Further reactions]
* 3-Aminopropanal => beta-Alanine. 3-Aminopropanal + NAD+ + H2O <=> beta-Alanine + NADH + H+ (R00904, EC 1.2.1.3). Catalysed by aldehyde dehydrogenase (NAD+): FE840_017115.
* Pantetheine 4'-phosphate <=> Dephospho-CoA. Dephospho-CoA + H2O <=> Pantetheine 4'-phosphate + AMP (R03036, EC 3.6.1.9). Catalysed by nucleoside triphosphate diphosphatase: mazG (FE840_013220).
* CoA + Apo-[acyl-carrier protein] => Acyl-carrier protein + Adenosine 3',5'-bisphosphate. CoA + Apo-[acyl-carrier protein] <=> Adenosine 3',5'-bisphosphate + Acyl-carrier protein (R01625, EC 2.7.8.7). Catalysed by holo-[acyl-carrier protein] synthase: FE840_010560.
* Pyruvate => (S)-2-Acetolactate. (S)-2-Acetolactate + CO2 <=> 2 Pyruvate (R00226, EC 2.2.1.6). Catalysed by acetolactate synthase I/II/III large subunit: FE840_015265, FE840_015715, FE840_019065; acetolactate synthase I/III small subunit: ilvN (FE840_015260).
* (S)-2-Acetolactate => (R)-2,3-Dihydroxy-3-methylbutanoate. (R)-2,3-Dihydroxy-3-methylbutanoate + NADP+ <=> (S)-2-Acetolactate + NADPH + H+ (R04439, EC 1.1.1.86). Catalysed by ketol-acid reductoisomerase: ilvC (FE840_015195).
* (R)-2,3-Dihydroxy-3-methylbutanoate => 3-Methyl-2-oxobutanoic acid. (R)-2,3-Dihydroxy-3-methylbutanoate <=> 3-Methyl-2-oxobutanoic acid + H2O (R04441, EC 4.2.1.9). Catalysed by dihydroxy-acid dehydratase: FE840_002495, ilvD (FE840_012185).
* Pantetheine => Pantetheine 4'-phosphate. ATP + Pantetheine <=> ADP + Pantetheine 4'-phosphate (R02971, EC 2.7.1.33). Catalysed by type I pantothenate kinase: FE840_004645.
* N-((R)-Pantothenoyl)-L-cysteine => (R)-4'-Phosphopantothenoyl-L-cysteine. ATP + N-((R)-Pantothenoyl)-L-cysteine <=> ADP + (R)-4'-Phosphopantothenoyl-L-cysteine (R04391, EC 2.7.1.33). Catalysed by type I pantothenate kinase: FE840_004645.

[Modules complete in this genome]
* Valine/isoleucine biosynthesis, pyruvate => valine / 2-oxobutanoate => isoleucine (M00019)
* Pyrimidine degradation, uracil => beta-alanine, thymine => 3-aminoisobutanoate (M00046)
* Coenzyme A biosynthesis, pantothenate => CoA (M00120)
